Propanoate degradation in Hoyosella subflava DQS3-9A1

Class: Organic acid metabolism. Proteins placed by automatic annotation (unreviewed entries).

Member: aconitate hydratase (EC 4.2.1.3); 2-methylisocitrate dehydratase (EC 4.2.1.99). Genes: AS9A_1914 (F6EN92)
  citrate = D-threo-isocitrate [RHEA:10336]
  (2S,3R)-3-hydroxybutane-1,2,3-tricarboxylate = 2-methyl-cis-aconitate + H2O [RHEA:17941]
Member: 2-methylisocitrate dehydratase (EC 4.2.1.99). Genes: leuC1 (AS9A_3879, F6EGS9), leuC (AS9A_3185, F6EMS2)
  (2S,3R)-3-hydroxybutane-1,2,3-tricarboxylate = 2-methyl-cis-aconitate + H2O [RHEA:17941]
